Gut microbiome atlas model msp_1039: Purine metabolism
Organism: unclassified Ruminococcaceae (metagenomic species pangenome msp_1039)
39 reactions.
The model file names no subsystems; reactions are grouped by the subsystem or pathway that their identifiers have in BiGG, VMH, KEGG or MetaCyc, so a group may be only a fragment of its pathway.

reaction | equation | compartment | EC | gene rule | PMID
rxn00062: ATP phosphohydrolase (protein-secreting) | H2O + ATP => ADP + Phosphate + H+ | cytosol | 3.6.1.3, 3.6.1.5, 3.6.1.8, 3.6.1.15, 3.6.3.1, 3.6.3.2, 3.6.3.3, 3.6.3.4, 3.6.3.5, 3.6.3.6, 3.6.3.7, 3.6.3.8, 3.6.3.9, 3.6.3.10, 3.6.3.11, 3.6.3.12, 3.6.3.14, 3.6.3.15, 3.6.3.16, 3.6.3.17, 3.6.3.18, 3.6.3.19, 3.6.3.20, 3.6.3.21, 3.6.3.22, 3.6.3.23, 3.6.3.24, 3.6.3.25, 3.6.3.26, 3.6.3.27, 3.6.3.28, 3.6.3.29, 3.6.3.30, 3.6.3.31, 3.6.3.32, 3.6.3.33, 3.6.3.34, 3.6.3.35, 3.6.3.36, 3.6.3.37, 3.6.3.38, 3.6.3.39, 3.6.3.40, 3.6.3.41, 3.6.3.42, 3.6.3.43, 3.6.3.44, 3.6.3.46, 3.6.3.47, 3.6.3.48, 3.6.3.49, 3.6.3.50, 3.6.3.51, 3.6.3.52, 3.6.3.53, 3.6.4.1, 3.6.4.2, 3.6.4.3, 3.6.4.4, 3.6.4.5, 3.6.4.6, 3.6.4.7, 3.6.4.8, 3.6.4.9, 3.6.4.10, 3.6.4.11, 3.6.1.- | - | -
rxn00063: ATP pyrophosphohydrolase | H2O + ATP => PPi + AMP | cytosol | 3.6.1.8 | - | -
rxn00097: ATP:AMP phosphotransferase | ATP + AMP <=> 2 ADP | cytosol | 2.7.4.3 | - | -
rxn00301: Guanosine 5'-triphosphate pyrophosphohydrolase | H2O + GTP => PPi + GMP | cytosol | 3.6.1.8, 3.6.1.19 | - | -
rxn00239: ATP:(d)GMP phosphotransferase | ATP + GMP <=> ADP + GDP | cytosol | 2.7.4.8 | - | -
rxn00916: Xanthosine-5'-phosphate:ammonia ligase (AMP-forming) | ATP + NH3 + XMP <=> PPi + AMP + H+ + GMP | cytosol | 6.3.4.1, 6.3.5.2 | - | -
rxn00303: ATP:GTP 3'-pyrophosphotransferase | ATP + GTP => AMP + Guanosine 5'-triphosphate,3'-diphosphate | cytosol | 2.7.6.5 | - | -
rxn02449: Guanosine 3'-diphosphate 5'-triphosphate 5'-phosphohydrolase | H2O + Guanosine 5'-triphosphate,3'-diphosphate => Phosphate + H+ + Guanosine 3',5'-bis(diphosphate) | cytosol | 3.6.1.11, 3.6.1.40 | - | -
rxn00304: GTP:pyruvate O2-phosphotransferase | GDP + Phosphoenolpyruvate => Pyruvate + GTP | cytosol | 2.7.1.40 | - | -
rxn00359: 3'-Phosphoadenylylsulfate nucleotidohydrolase | H2O + 3-phosphoadenylylsulfate => Adenosine 3-5-bisphosphate + Sulfate + H+ | cytosol | 3.6.1.9, 3.6.2.2 | - | -
rxn00514: Inosine 5'-triphosphate pyrophosphohydrolase | H2O + ITP => PPi + IMP | cytosol | 3.6.1.8, 3.6.1.19 | - | -
rxn00834: IMP:NAD+ oxidoreductase | H2O + NAD + IMP <=> NADH + H+ + XMP | cytosol | 1.1.1.205 | - | -
rxn00917: Xanthosine-5'-phosphate:L-glutamine amido-ligase (AMP-forming) | H2O + ATP + L-Glutamine + XMP => PPi + AMP + L-Glutamate + H+ + GMP | cytosol | 6.3.5.2 | - | -
rxn00775: ADPribose ribophosphohydrolase | H2O + ADPribose => AMP + ribose-5-phosphate | cytosol | 3.6.1.13 | - | -
rxn00790: 5-Phosphoribosylamine:pyrophosphate phosphoribosyltransferase | H2O + L-Glutamine + PRPP => PPi + L-Glutamate + 5-Phosphoribosylamine | cytosol | 2.4.2.14 | - | -
rxn02895: 5-Phospho-D-ribosylamine:glycine ligase (ADP-forming) | ATP + Glycine + 5-Phosphoribosylamine => ADP + Phosphate + H+ + GAR | cytosol | 6.3.4.13 | - | -
rxn00835: ATP:inosine 5'-phosphotransferase | ATP + Inosine => ADP + IMP | cytosol | 2.7.1.73 | - | -
rxn00914: ATP:inosine 5'-phosphotransferase | ATP + Guanosine => ADP + GMP | cytosol | 2.7.1.73 | - | -
rxn01138: Adenosine:orthophosphate ribosyltransferase | Phosphate + H+ + Adenosine <=> Adenine + Ribose 1-phosphate | cytosol | 2.4.2.1 | - | -
rxn00139: AMP:pyrophosphate phosphoribosyltransferase | PRPP + Adenine => PPi + AMP | cytosol | 2.4.2.7, 2.4.2.8 | - | -
rxn01859: Deoxyadenosine:orthophosphate ribosyltransferase | Phosphate + H+ + Deoxyadenosine <=> Adenine + deoxyribose-1-phosphate | cytosol | 2.4.2.1, 2.4.2.4 | - | -
rxn01446: Deoxyguanosine:orthophosphate ribosyltransferase | Phosphate + H+ + Deoxyguanosine <=> Guanine + deoxyribose-1-phosphate | cytosol | 2.4.2.1, 2.4.2.4 | - | -
rxn00915: GMP:pyrophosphate phosphoribosyltransferase | PRPP + Guanine => PPi + GMP | cytosol | 2.4.2.7, 2.4.2.8, 2.4.2.22 | - | -
rxn01548: guanosine:orthophosphate ribosyltransferase | Phosphate + H+ + Guanosine <=> Guanine + Ribose 1-phosphate | cytosol | 2.4.2.1, 2.4.2.15 | - | -
rxn01358: inosine:orthophosphate ribosyltransferase | Phosphate + H+ + Inosine <=> HYXN + Ribose 1-phosphate | cytosol | 2.4.2.1, 2.4.2.15 | - | -
rxn00836: IMP:pyrophosphate phosphoribosyltransferase | PRPP + HYXN => PPi + IMP | cytosol | 2.4.2.8 | - | -
rxn01985: Deoxyinosine:orthophosphate ribosyltransferase | Phosphate + H+ + Deoxyinosine <=> HYXN + deoxyribose-1-phosphate | cytosol | 2.4.2.1, 2.4.2.4 | - | -
rxn01649: Xanthosine:orthophosphate ribosyltransferase | Phosphate + H+ + Xanthosine <=> XAN + Ribose 1-phosphate | cytosol | 2.4.2.1 | - | -
rxn01544: XMP:pyrophosphate phosphoribosyltransferase | PRPP + XAN => PPi + XMP | cytosol | 2.4.2.22, 2.4.2.8 | - | -
rxn01352: dGTP triphosphohydrolase | H+ + Deoxyguanosine + Triphosphate => H2O + dGTP | cytosol | 3.1.5.1 | - | -
rxn01509: ATP:(d)GMP phosphotransferase | ATP + dGMP <=> ADP + dGDP | cytosol | 2.7.4.12, 2.7.4.8 | - | -
rxn01354: dATP:pyruvate O2-phosphotransferase | Phosphoenolpyruvate + dGDP => Pyruvate + dGTP | cytosol | 2.7.1.40 | - | -
rxn01747: allantoate amidinohydrolase (decarboxylating) | H2O + 2 H+ + Allantoate => CO2 + NH3 + Ureidoglycine | cytosol | 3.5.3.9 | - | -
rxn03039: 1-(5'-Phosphoribosyl)-5-amino-4-imidazolecarboxamide:pyrophosphate | PRPP + 5-Amino-4-imidazolecarboxyamide => PPi + AICAR | cytosol | 2.4.2.7 | - | -
rxn03084: 5'-Phosphoribosylformylglycinamide:L-glutamine amido-ligase | H2O + ATP + L-Glutamine + N-Formyl-GAR => ADP + Phosphate + L-Glutamate + H+ + 5'-Phosphoribosylformylglycinamidine | cytosol | 6.3.5.3 | - | -
rxn02937: 2-(Formamido)-N1-(5-phosphoribosyl)acetamidine cyclo-ligase | ATP + 5'-Phosphoribosylformylglycinamidine <=> ADP + Phosphate + H+ + AIR | cytosol | 6.3.3.1 | - | -
rxn03147: 1-(5-Phosphoribosyl)-5-amino-4-carboxyimidazole:L-aspartate ligase | ATP + L-Aspartate + 5'-Phosphoribosyl-4-carboxy-5-aminoimidazole => ADP + Phosphate + 2 H+ + SAICAR | cytosol | 6.3.2.6 | - | -
rxn05115: 5-carboxyamino-1-(5-phospho-D-ribosyl)imidazole carboxymutase | 5'-Phosphoribosyl-4-carboxy-5-aminoimidazole => H+ + 5-phosphoribosyl-5-carboxyaminoimidazole | cytosol | 5.4.99.18 | - | -
rxn05234: Ribonucleotide reductase: GTP | GTP + trdrd => H2O + dGTP + trdox | cytosol | 1.17.4.2 | - | -